Organism: Flavobacterium bizetiae. Proteins placed by automatic annotation (unreviewed entries).

Member: tRNA (guanine(46)-N(7))-methyltransferase (EC 2.1.1.33). Genes: trmB (FLA105534_00940, A0A6J4GDH9)
  guanosine(46) in tRNA + S-adenosyl-L-methionine = N(7)-methylguanosine(46) in tRNA + S-adenosyl-L-homocysteine [RHEA:42708]

Pathway: N(7)-methylguanine-tRNA biosynthesis (trna modification) in Flavobacterium bizetiae.
